Pathway: Polycomb repressive complex - Clavelina lepadiformis (light-bulb sea squirt)
KEGG pathway clep03083
Organism: Clavelina lepadiformis (light-bulb sea squirt) (Eukaryotes > Animals > other Chordates > Tunicates)
Projected from a reference pathway through KEGG orthologs, so not all of it need apply to this organism.
Only part of this genome's gene assignments is listed here.
Class: Genetic Information Processing > Chromosome

Genes:
  143471251: S-phase kinase-associated protein 1 [K03094]
  143450359: casein kinase II subunit beta [K03115]
  143461845: Max protein [K04453]
  143470352: E1A/CREB-binding protein [K04498; EC 2.3.1.48]
  143450869: transcription factor Dp-1 [K04683]
  143448875: histone deacetylase 1/2 [K06067; EC 3.5.1.98]
  143470463: ubiquitin-conjugating enzyme E2-17 kDa-like isoform X1 [K06689; EC 2.3.2.23]
  143462860: transcription factor YY [K09201]
  143464752: forkhead box protein K [K09404]
  143458552: protein O-GlcNAc transferase [K09667; EC 2.4.1.255]
  143464782: F-box and leucine-rich repeat protein 10/11 [K10276; EC 1.14.11.27]
  143453488: E3 ubiquitin-protein ligase RNF1/2 [K10695; EC 2.3.2.27]
  143458776: histone-binding protein RBBP4 [K10752]
  143449415: [histone H3]-lysine27 N-trimethyltransferase EZH2 [K11430; EC 2.1.1.356]
  143446126: polycomb protein EED [K11462]
  143450108: YY1-associated factor 2 [K11468]
  143469557: polycomb group RING finger protein 6 [K11470]
  143469743: metal regulatory transcription factor 2 [K11485]
  143471432: DDB1- and CUL4-associated factor 7 [K11805]
  143462259: ubiquitin carboxyl-terminal hydrolase 7 [K11838; EC 3.4.19.12]
  143465076: ubiquitin carboxyl-terminal hydrolase 16/45 [K11844; EC 3.4.19.12]
  143469364: COMPASS component SWD3 [K14963]
  143448886: host cell factor 1 [K14966]
